A KEGG organism pathway
Organism: Orcinus orca (killer whale) (Eukaryotes > Animals > Mammals > Artiodactyla)
Derived from the reference map by orthology, which does not show that the pathway is active here.

[Interactions and regulation (reference wiring, genes placed by orthology)]
  TRH activates TRHR.
  TRHR activates GNA11 group (GNA11, GNA14, GNA15, GNB1, GNB2, GNB3, GNB4, GNB5, GNG2, GNG3, GNG4, GNG5, GNG7, GNG8, GNG10, GNG11, GNG12, GNG13, GNGT1, GNGT2, 101279781 [GNAQ], 101276063 [GNG5], 117197871 [GNG5], 117202794 [GNG5], 117202637 [GNG10]).
  GNA11 group activates PLCB1 group (PLCB1, PLCB4, PLCB3, PLCB2).
  NPPA activates NPR1 and NPR3.
  NPR1 activates 3',5'-Cyclic GMP.
  3',5'-Cyclic GMP activates PRKG1/PRKG2.
  NPR3 activates GNAI1 group (GNAI1, GNAI2, GNAI3, GNB1, GNB2, GNB3, GNB4, GNB5, GNG2, GNG3, GNG4, GNG5, GNG7, GNG8, GNG10, GNG11, GNG12, GNG13, GNGT1, GNGT2, 101284566 [GNAO], 101276063 [GNG5], 117197871 [GNG5], 117202794 [GNG5], 117202637 [GNG10]).
  GNAI1 group inhibits ADCY1 group (ADCY1, ADCY2, ADCY3, ADCY4, ADCY5, ADCY6, ADCY7, ADCY8, ADCY9).
  ADCY1 group activates 3',5'-Cyclic AMP.
  3',5'-Cyclic AMP activates PRKACA/PRKACB.
  Urodilatin activates NPR3 and NPR1.
  GHRH activates GHRHR.
  GHRHR activates GNB1 group (GNB1, GNB2, GNB3, GNB4, GNB5, GNG2, GNG3, GNG4, GNG5, GNG7, GNG8, GNG10, GNG11, GNG12, GNG13, GNGT1, GNGT2, 101282939 [GNAS], 101286834 [GNAS], 101276063 [GNG5], 117197871 [GNG5], 117202794 [GNG5], 117202637 [GNG10]).
  GNB1 group activates ADCY1 group.
  SST activates SSTR1 group (SSTR1, SSTR2, SSTR3, SSTR4, SSTR5).
  SSTR1 group activates GNAI1 group.
  GNRH2P/GNRH1 activates GNRHR.
  GNRHR activates GNA11 group and GNB1 group.
  CRH group (CRH, UCN, UCN3, UCN2) activates CRHR1/CRHR2.
  CRHR1/CRHR2 activates GNA11 group, GNAI1 group and GNB1 group.
  NPPB activates NPR1 and NPR3.
  NPPC activates NPR2 and NPR3.
  NPR2 activates 3',5'-Cyclic GMP.
  L-Noradrenaline/L-Adrenaline activates ADRA1A/ADRA1B/ADRA1D, ADRA2A/ADRA2B/ADRA2C and ADRB1/ADRB2/ADRB3.
  ADRB1/ADRB2/ADRB3 activates GNB1 group and GNAI1 group.
  ADRA2A/ADRA2B/ADRA2C activates GNAI1 group.
  ADRA1A/ADRA1B/ADRA1D activates GNA11 group.
  HCRT activates HCRTR1/HCRTR2.
  HCRTR1/HCRTR2 activates GNA11 group and GNB1 group.
  PRLH activates PRLHR.
  PRLHR activates GNA11 group and GNAI1 group.
  AGT activates AGTR1 and AGTR2.
  AGTR2 activates GNAI1 group.
  GNAI1 group activates NOS1.
  AGTR1 activates GNA11 group.
  HAMP inhibits SLC40A1.
  Dopamine activates DRD1/DRD5, DRD2/DRD3/DRD4 and the complex of DRD1 + DRD2.
  DRD2/DRD3/DRD4 activates GNAI1 group.
  DRD1/DRD5 activates GNB1 group.
  DRD1 activates GNA11 group.
  DRD1 binds DRD2.
  OXT activates OXTR.
  OXTR activates GNA11 group.
  AVP activates AVPR1A/AVPR1B and AVPR2.
  AVPR2 activates GNA11 group.
  AVPR1A/AVPR1B activates GNB1 group.
  MCHR1/MCHR2 activates GNA11 group and GNAI1 group.
  IGF1/IGF2 activates IGF1R.
  IGF1R activates IRS1 group (IRS1, IRS2, IRS4, 101279800 [IRS3]).
  IRS1 group activates PIK3CA group (PIK3CA, PIK3CD, PIK3CB, PIK3R3, PIK3R2, PIK3R1).
  INS activates INSR.
  INSR activates IRS1 group.
  GCG activates GCGR.
  GCGR activates GNB1 group and GNA11 group.
  PENK/PDYN/PNOC activates OPRD1 group (OPRD1, OPRK1, OPRM1, OPRL1).
  OPRD1 group activates GNA11 group and GNAI1 group.
  TSHB/CGA activates TSHR.
  TSHR activates GNB1 group and GNA11 group.
  101289821 [GH] activates GHR.
  beta-Endorphin activates OPRD1 group.
  EPO activates EPOR.
  GHRL activates GHSR.
  GHSR activates GNB1 group and GNA11 group.
  CALCR group (CALCR, RAMP1, RAMP2, RAMP3) activates GNB1 group.
  FSHB/CGA activates FSHR.
  FSHR activates GNB1 group.
  3',5'-Cyclic AMP activates RAPGEF3/RAPGEF4.
  LHB/CGA activates LHCGR.
  LHCGR activates GNB1 group and GNA11 group.
  alpha-Melanotropin/beta-Melanotropin/gamma-Melanotropin activates MC2R/MC3R/MC4R.
  MC2R/MC3R/MC4R activates GNB1 group, GNAI1 group and GNA11 group.
  Corticotropin activates MC2R/MC3R/MC4R.
  GAST activates CCKBR.
  CCKBR activates GNA11 group and GNA12 group (GNA12, GNA13, GNB1, GNB2, GNB3, GNB4, GNB5, GNG2, GNG3, GNG4, GNG5, GNG7, GNG8, GNG10, GNG11, GNG12, GNG13, GNGT1, GNGT2, 101276063 [GNG5], 117197871 [GNG5], 117202794 [GNG5], 117202637 [GNG10]).
  GNA12 group activates RHOA.
  GUCA2A/GUCA2B activates GUCY2C.
  GUCY2C activates 3',5'-Cyclic GMP.
  CCK activates CCKAR/CCKBR.
  CCKAR/CCKBR activates GNA11 group and GNA12 group.
  GIP activates GIPR.
  GIPR activates GNB1 group.
  PRL activates PRLR.
  Triiodothyronine activates THRA/THRB.
  VIP activates VIPR1/VIPR2.
  VIPR1/VIPR2 activates GNB1 group, GNAI1 group and GNA11 group.
  Glucagon-like peptide 1 activates GLP1R.
  GLP1R activates GNB1 group and GNA11 group.
  CALCB group (CALCB, 101269410 [CALC], 101269827 [CALC], 101290484 [CALC]) activates CALCR.
  CALCR activates GNB1 group, GNAI1 group and GNA11 group.
  Triiodothyronine activates ITGAV/ITGB3.
  ITGAV/ITGB3 activates PLCB1 group and SRC.
  Thyroxine activates ITGAV/ITGB3.
  Calcitonin gene-related peptide 1/Calcitonin gene-related peptide 2 activates CALCR.
  MLN activates MLNR.
  AMH activates AMHR2.
  AMHR2 activates SMAD1/SMAD5/SMAD9.
  AMHR2 binds ACVR1/BMPR1A/BMPR1B.
  SMAD1/SMAD5/SMAD9 activates SMAD4.
  Estradiol-17beta activates ESR1/ESR2 and GPER1.
  GPER1 activates GNB1 group.
  ESR1/ESR2 activates SRC.
  SRC activates PIK3CA group.
  PTH activates PTH1R.
  PTH1R activates GNA11 group and GNB1 group.
  PTHLH activates PTH1R.
  ADIPOQ activates ADIPOR1/ADIPOR2.
  ADIPOR1/ADIPOR2 activates APPL1.
  APPL1 activates STK11.
  LEP activates LEPR.
  THPO activates MPL.

[Genes]
  PIK3CA (101278075): phosphatidylinositol 4,5-bisphosphate 3-kinase catalytic subunit alpha isoform [K00922; EC 2.7.1.153]
  PIK3CD (101278974): phosphatidylinositol 4,5-bisphosphate 3-kinase catalytic subunit delta isoform isoform X2 [K00922; EC 2.7.1.153]
  PIK3CB (101283011): phosphatidylinositol 4,5-bisphosphate 3-kinase catalytic subunit beta isoform isoform X1 [K00922; EC 2.7.1.153]
  DIO1 (101275852): type I iodothyronine deiodinase [K01562; EC 1.21.99.4]
  PIK3R3 (101277568): phosphatidylinositol 3-kinase regulatory subunit gamma isoform X1 [K02649]
  PIK3R2 (101281352): phosphatidylinositol 3-kinase regulatory subunit beta isoform X2 [K02649]
  PIK3R1 (101285437): phosphatidylinositol 3-kinase regulatory subunit alpha isoform X1 [K02649]
  ADRA1A (101280218): alpha-1A adrenergic receptor [K04135]
  ADRA1B (101273086): alpha-1B adrenergic receptor [K04136]
  ADRA1D (101282631): alpha-1D adrenergic receptor isoform X1 [K04137]
  ADRA2A (101270435): alpha-2A adrenergic receptor [K04138]
  ADRA2B (101270065): alpha-2B adrenergic receptor [K04139]
  ADRA2C (101288539): alpha-2C adrenergic receptor [K04140]
  ADRB1 (101286166): beta-1 adrenergic receptor [K04141]
  ADRB2 (101276872): beta-2 adrenergic receptor [K04142]
  ADRB3 (101283051): LOW QUALITY PROTEIN: beta-3 adrenergic receptor [K04143]
  DRD1 (101281903): D(1A) dopamine receptor [K04144]
  DRD2 (101290465): D(2) dopamine receptor [K04145]
  DRD3 (101290463): D(3) dopamine receptor isoform X1 [K04146]
  DRD4 (101276710): D(4) dopamine receptor [K04147]
  AGTR1 (101269573): type-1 angiotensin II receptor [K04166]
  AGTR2 (101275662): type-2 angiotensin II receptor [K04167]
  CCKAR (101274570): cholecystokinin receptor type A [K04194]
  CCKBR (101272206): gastrin/cholecystokinin type B receptor [K04195]
  MC2R (101281347): adrenocorticotropic hormone receptor [K04200]
  MC3R (101280699): melanocortin receptor 3 [K04201]
  MC4R (101274578): melanocortin receptor 4 [K04202]
  OPRD1 (101283141): delta-type opioid receptor [K04213]
  OPRK1 (101284097): kappa-type opioid receptor [K04214]
  OPRM1 (101277062): mu-type opioid receptor isoform X2 [K04215]
  OPRL1 (101279346): nociceptin receptor isoform X2 [K04216]
  SSTR1 (101272091): somatostatin receptor type 1 [K04217]
  SSTR2 (101281991): somatostatin receptor type 2 [K04218]
  SSTR3 (101269494): somatostatin receptor type 3 [K04219]
  SSTR4 (101284324): LOW QUALITY PROTEIN: somatostatin receptor type 4 [K04220]
  SSTR5 (101286363): somatostatin receptor type 5 [K04221]
  AVPR1A (101288925): vasopressin V1a receptor [K04226]
  AVPR1B (101274712): vasopressin V1b receptor [K04227]
  AVPR2 (101279287): vasopressin V2 receptor isoform X1 [K04228]
  OXTR (101285710): oxytocin receptor [K04229]
  HCRTR1 (101276419): orexin/Hypocretin receptor type 1 [K04238]
  HCRTR2 (101271344): orexin receptor type 2 isoform X2 [K04239]
  GPER1 (101285933): G-protein coupled estrogen receptor 1 [K04246]
  FSHR (101290010): follicle-stimulating hormone receptor isoform X1 [K04247]
  LHCGR (101290430): lutropin-choriogonadotropic hormone receptor [K04248]
  TSHR (101276553): thyrotropin receptor [K04249]
  GNRHR (101276174): gonadotropin-releasing hormone receptor [K04280]
  TRHR (101279859): thyrotropin-releasing hormone receptor [K04282]
  GHSR (101283330): growth hormone secretagogue receptor type 1 [K04284]
  PRLHR (101277655): prolactin-releasing peptide receptor [K04314]
  MCHR1 (101286054): melanin-concentrating hormone receptor 1 isoform X1 [K04320]
  PRKACA (101272376): cAMP-dependent protein kinase catalytic subunit alpha [K04345; EC 2.7.11.11]
  PRKACB (101273911): cAMP-dependent protein kinase catalytic subunit beta isoform X1 [K04345; EC 2.7.11.11]
  GNA12 (101281075): guanine nucleotide-binding protein subunit alpha-12 [K04346]
  GNG12 (101281533): guanine nucleotide-binding protein G(I)/G(S)/G(O) subunit gamma-12 [K04347]
  RAPGEF4 (101271995): rap guanine nucleotide exchange factor 4 isoform X1 [K04351]
  SMAD4 (101285250): mothers against decapentaplegic homolog 4 [K04501]
  RHOA (101273830): transforming protein RhoA [K04513]
  INS (101278494): insulin [K04526]
  INSR (101283355): insulin receptor isoform X1 [K04527; EC 2.7.10.1]
  101284566: guanine nucleotide-binding protein G(o) subunit alpha [K04534]
  GNB1 (101282575): guanine nucleotide-binding protein G(I)/G(S)/G(T) subunit beta-1 [K04536]
  GNB2 (101277504): guanine nucleotide-binding protein G(I)/G(S)/G(T) subunit beta-2 [K04537]
  GNB4 (101277343): guanine nucleotide-binding protein subunit beta-4 isoform X1 [K04538]
  GNB5 (101270085): guanine nucleotide-binding protein subunit beta-5 isoform X2 [K04539]
  GNG3 (101282693): guanine nucleotide-binding protein G(I)/G(S)/G(O) subunit gamma-3 [K04540]
  GNG4 (101271265): guanine nucleotide-binding protein G(I)/G(S)/G(O) subunit gamma-4 [K04541]
  101276063: guanine nucleotide-binding protein G(I)/G(S)/G(O) subunit gamma-5 [K04542]
  117197871: guanine nucleotide-binding protein G(I)/G(S)/G(O) subunit gamma-5 [K04542]
  GNG5 (117202102): guanine nucleotide-binding protein G(I)/G(S)/G(O) subunit gamma-5 [K04542]
  117202794: guanine nucleotide-binding protein G(I)/G(S)/G(O) subunit gamma-5 [K04542]
  GNG7 (117198830): guanine nucleotide-binding protein G(I)/G(S)/G(O) subunit gamma-7 [K04543]
  GNG8 (117201789): guanine nucleotide-binding protein G(I)/G(S)/G(O) subunit gamma-8 [K04544]
  GNG10 (105747741): guanine nucleotide-binding protein G(I)/G(S)/G(O) subunit gamma-10 [K04545]
  117202637: guanine nucleotide-binding protein G(I)/G(S)/G(O) subunit gamma-10 [K04545]
  GNG11 (101290360): guanine nucleotide-binding protein G(I)/G(S)/G(O) subunit gamma-11 [K04546]
  GNG13 (117201513): guanine nucleotide-binding protein G(I)/G(S)/G(O) subunit gamma-13 [K04547]
  GNGT1 (101269282): guanine nucleotide-binding protein G(T) subunit gamma-T1 [K04548]
  GNGT2 (117197734): guanine nucleotide-binding protein G(I)/G(S)/G(O) subunit gamma-T2 [K04549]
  CALCR (101269768): calcitonin receptor isoform X1 [K04576]
  CRHR1 (101278576): corticotropin-releasing factor receptor 1 isoform X4 [K04578]
  CRHR2 (101277908): corticotropin-releasing factor receptor 2 isoform X3 [K04579]
  GIPR (101272183): gastric inhibitory polypeptide receptor [K04580]
  GLP1R (101283067): glucagon-like peptide 1 receptor [K04581]
  GCGR (101274122): glucagon receptor isoform X8 [K04583]
  GHRHR (101276680): growth hormone-releasing hormone receptor isoform X2 [K04584]
  PTH1R (101277316): parathyroid hormone/parathyroid hormone-related peptide receptor [K04585]
  VIPR1 (101270231): vasoactive intestinal polypeptide receptor 1 isoform X1 [K04589]
  VIPR2 (101272045): vasoactive intestinal polypeptide receptor 2 isoform X1 [K04590]
  GNAI1 (101271719): guanine nucleotide-binding protein G(i) subunit alpha-1 [K04630]
  GNAI2 (101276500): guanine nucleotide-binding protein G(i) subunit alpha-2 [K04630]
  GNAI3 (101277471): guanine nucleotide-binding protein G(i) subunit alpha-3 [K04630]
  101282939: guanine nucleotide-binding protein G(s) subunit alpha [K04632]
  101286834: guanine nucleotide-binding protein G(s) subunit alpha [K04632]
  101279781: guanine nucleotide-binding protein G(q) subunit alpha [K04634]
  GNA11 (101269696): guanine nucleotide-binding protein subunit alpha-11 [K04635]
  GNA14 (101280039): guanine nucleotide-binding protein subunit alpha-14 [K04636]
  GNA15 (101269940): guanine nucleotide-binding protein subunit alpha-15 [K04637]
  GNA13 (101277931): guanine nucleotide-binding protein subunit alpha-13 [K04639]
  AMH (101280977): muellerian-inhibiting factor [K04665]
  AMHR2 (101284253): anti-Muellerian hormone type-2 receptor [K04672; EC 2.7.11.30]
  BMPR1A (101283235): bone morphogenetic protein receptor type-1A [K04673; EC 2.7.11.30]
  ACVR1 (101285877): activin receptor type-1 isoform X2 [K04675; EC 2.7.11.30]
  SMAD1 (101288860): mothers against decapentaplegic homolog 1 isoform X1 [K04676]
  STAT3 (101281369): signal transducer and activator of transcription 3 isoform X1 [K04692]
  MCHR2 (101279870): LOW QUALITY PROTEIN: melanin-concentrating hormone receptor 2 [K05054]
  LEPR (101276633): leptin receptor isoform X1 [K05062]
  EPOR (101286556): erythropoietin receptor [K05079]
  GHR (101284890): growth hormone receptor isoform X1 [K05080]
  PRLR (101275316): prolactin receptor isoform X2 [K05081]
  MPL (101270019): thrombopoietin receptor [K05082]
  IGF1R (101281976): insulin-like growth factor 1 receptor isoform X4 [K05087; EC 2.7.10.1]
  CCK (101269984): cholecystokinin [K05226]
  POMC (101284816): pro-opiomelanocortin [K05228]
  SST (101286477): somatostatin [K05237]
  AVP (101290437): vasopressin-neurophysin 2-copeptin [K05242]
  OXT (101269360): oxytocin-neurophysin 1 [K05243]
  HCRT (101279760): hypocretin neuropeptide precursor [K05246]
  FSHB (101284624): follitropin subunit beta [K05250]
  TSHB (101277384): thyrotropin subunit beta [K05251]
  GNRH2P (101276573): progonadoliberin-2 [K05252]
  GNRH1 (101277508): progonadoliberin-1 [K05252]
  TRH (101275819): thyrotropin releasing hormone isoform X2 [K05253]
  GHRL (101273641): appetite-regulating hormone [K05254]
  CRH (101269969): corticoliberin [K05256]
  UCN3 (101273812): urocortin-3 [K05257]
  UCN2 (101285998): urocortin-2 [K05257]
  GIP (101285489): gastric inhibitory polypeptide [K05258]
  GCG (101272149): pro-glucagon isoform X1 [K05259]
  GHRH (101274432): somatoliberin [K05260]
  PTH (101273041): parathyroid hormone isoform X1 [K05261]
  VIP (101278520): VIP peptides isoform X1 [K05264]
  MLN (101286098): promotilin [K05265]
  MLNR (101283505): LOW QUALITY PROTEIN: motilin receptor [K05266]
  PRLH (101273152): prolactin-releasing peptide isoform X2 [K05269]
  LEP (101276663): leptin [K05424]
  EPO (101276756): erythropoietin [K05437]
  101289821: somatotropin [K05438]
  PRL (101289965): prolactin isoform X2 [K05439]
  IGF1 (101269950): insulin-like growth factor I isoform X2 [K05459]
  THRA (101288193): thyroid hormone receptor alpha [K05547]
  SRC (101275089): proto-oncogene tyrosine-protein kinase Src isoform X3 [K05704; EC 2.7.10.2]
  DRD5 (101270940): LOW QUALITY PROTEIN: D(1B) dopamine receptor [K05840]
  PLCB1 (101270548): 1-phosphatidylinositol 4,5-bisphosphate phosphodiesterase beta-1 isoform X1 [K05858; EC 3.1.4.11]
  PLCB4 (101270961): 1-phosphatidylinositol 4,5-bisphosphate phosphodiesterase beta-4 isoform X1 [K05858; EC 3.1.4.11]
  PLCB3 (101274558): 1-phosphatidylinositol 4,5-bisphosphate phosphodiesterase beta-3 isoform X1 [K05858; EC 3.1.4.11]
  PLCB2 (101281417): 1-phosphatidylinositol 4,5-bisphosphate phosphodiesterase beta-2 isoform X9 [K05858; EC 3.1.4.11]
  ITGAV (101286638): integrin alpha-V isoform X1 [K06487]
  ITGB3 (101275188): integrin beta-3 [K06493]
  THPO (101275544): thrombopoietin isoform X1 [K06854]
  IRS2 (101276950): insulin receptor substrate 2 isoform X2 [K07187]
  ADIPOQ (101284849): adiponectin [K07296]
  ADIPOR1 (101287961): adiponectin receptor [K07297]
  ADIPOR2 (101288935): adiponectin receptor [K07297]
  STK11 (101269612): serine/threonine-protein kinase STK11 isoform X4 [K07298; EC 2.7.11.1]
  PRKG1 (101279276): cGMP-dependent protein kinase 1 isoform X1 [K07376; EC 2.7.11.12]
  GNB3 (101286052): guanine nucleotide-binding protein G(I)/G(S)/G(T) subunit beta-3 [K07825]
  GNG2 (101270764): guanine nucleotide-binding protein G(I)/G(S)/G(O) subunit gamma-2 [K07826]
  RAPGEF3 (101278657): rap guanine nucleotide exchange factor 3 isoform X5 [K08014]
  ADCY1 (101278368): adenylate cyclase type 1 isoform X1 [K08041; EC 4.6.1.1]
  ADCY2 (101286207): adenylate cyclase type 2 [K08042; EC 4.6.1.1]
  ADCY3 (101283651): adenylate cyclase type 3 isoform X1 [K08043; EC 4.6.1.1]
  ADCY4 (101289858): adenylate cyclase type 4 isoform X2 [K08044; EC 4.6.1.1]
  ADCY5 (101283178): adenylate cyclase type 5 isoform X2 [K08045; EC 4.6.1.1]
  ADCY6 (101273023): adenylate cyclase type 6 isoform X1 [K08046; EC 4.6.1.1]
  ADCY7 (101273592): adenylate cyclase type 7 isoform X1 [K08047; EC 4.6.1.1]
  ADCY8 (101273171): adenylate cyclase type 8 isoform X1 [K08048; EC 4.6.1.1]
  ADCY9 (101281654): adenylate cyclase type 9 [K08049; EC 4.6.1.1]
  SLC16A10 (101280714): MFS transporter, MCT family, solute carrier family 16 (monocarboxylic acid transporters), member 10 [K08187]
  SLC16A2 (101283132): MFS transporter, MCT family, solute carrier family 16 (monocarboxylic acid transporters), member 2 [K08231]
  THRB (101271025): thyroid hormone receptor beta isoform X3 [K08362]
  RAMP1 (101272474): receptor activity-modifying protein 1 [K08447]
  RAMP2 (101286406): receptor activity-modifying protein 2 [K08448]
  RAMP3 (101271894): receptor activity-modifying protein 3 isoform X3 [K08449]
  LHB (101283991): lutropin subunit beta [K08521]
  CGA (101271158): glycoprotein hormones alpha chain [K08522]
  ESR1 (101279259): estrogen receptor [K08550]
  ESR2 (101274792): estrogen receptor beta isoform X1 [K08551]
  APPL1 (101282807): DCC-interacting protein 13-alpha isoform X2 [K08733]
  SLCO1C1 (101289070): solute carrier organic anion transporter family, member 1C [K08747]
  AGT (101287080): angiotensinogen [K09821]
  STAT5A (101280792): signal transducer and activator of transcription 5A isoform X1 [K11223]
  STAT5B (101280265): signal transducer and activator of transcription 5B isoform X1 [K11224]
  GUCY2C (101284028): guanylyl cyclase C isoform X3 [K12320; EC 4.6.1.2]
  NPR1 (101288628): atrial natriuretic peptide receptor 1 isoform X2 [K12323; EC 4.6.1.2]
  NPR2 (101273275): atrial natriuretic peptide receptor 2 isoform X4 [K12324; EC 4.6.1.2]
  NPR3 (101279626): atrial natriuretic peptide clearance receptor [K12325]
  101269410: calcitonin receptor-stimulating peptide 1-like [K12332]
  101269827: calcitonin receptor-stimulating peptide 2-like [K12332]
  CALCB (101290074): calcitonin gene-related peptide 2 isoform X1 [K12332]
  101290484: LOW QUALITY PROTEIN: calcitonin receptor-stimulating peptide 2-like [K12332]
  NPPA (101288321): natriuretic peptides A [K12334]
  NPPB (101288579): natriuretic peptides B [K12335]
  NPPC (101283789): C-type natriuretic peptide [K12336]
  NOS1 (101273057): nitric oxide synthase, brain [K13240; EC 1.14.13.39]
  BMPR1B (101287667): bone morphogenetic protein receptor type-1B isoform X1 [K13578; EC 2.7.11.30]
  GAST (101274883): gastrin [K13768]
  IGF2 (101278742): insulin-like growth factor II isoform X1 [K13769]
  SLC40A1 (101289829): solute carrier family 40 (iron-regulated transporter), member 1 [K14685]
  HEPH (101274485): hephaestin isoform X1 [K14735; EC 1.16.3.1]
  HEPHL1 (101275148): LOW QUALITY PROTEIN: ferroxidase HEPHL1 [K14735; EC 1.16.3.1]
  PDYN (101280400): proenkephalin-B [K15840]
  IRS1 (101271463): insulin receptor substrate 1 [K16172]
  SMAD5 (101270415): mothers against decapentaplegic homolog 5 [K16790]
  SMAD9 (101280698): mothers against decapentaplegic homolog 9 [K16791]
  101279800: insulin receptor substrate 3 [K17445]
  IRS4 (101290244): insulin receptor substrate 4 isoform X1 [K17446]
  DIO2 (101276046): type II iodothyronine deiodinase isoform X2 [K17904; EC 1.21.99.4]
  PENK (101278659): proenkephalin-A [K18832]
  PRKG2 (101280012): cGMP-dependent protein kinase 2 [K19477; EC 2.7.11.12]
  PTHLH (101277834): parathyroid hormone-related protein [K22608]
  HAMP (101287195): hepcidin [K23106]
  UCN (101272674): urocortin [K23142]
  GUCA2A (101276319): guanylate cyclase activator 2 [K25556]
  GUCA2B (101276574): guanylate cyclase activator 2 [K25556]
  PNOC (101284241): prepronociceptin [K25696]

The pathway described above: Hormone signaling - Orcinus orca (killer whale)
KEGG pathway oor04081
Class: Environmental Information Processing > Signaling molecules and interaction
